# Protein homeostasis > ubiquitin-proteasome system > ubiquitin-fold protein conjugation > ubiquitin conjugation (ubiquitylation) > ubiquitin-ligase E3 activities > RING-domain E3 ligase activities > E3 ubiquitin ligase (PIR)

Organism: Durio zibethinus
Source: MapMan bin assignment (PLAZA 5.0)

Genes assigned to this bin (4):
- Duzib052G1169
- Duzib084G0022
- Duzib151G0634
- Duzib205G0119

Identifier: 19.2.2.1.4.3.7
Parent bin: Protein homeostasis > ubiquitin-proteasome system > ubiquitin-fold protein conjugation > ubiquitin conjugation (ubiquitylation) > ubiquitin-ligase E3 activities > RING-domain E3 ligase activities
